MapMan bin: Photosynthesis > photophosphorylation > photosystem I > PS-I complex > component PsaL
Species: Carica papaya
Database: MapMan bin assignment (PLAZA 5.0)
Identifier: 1.1.4.2.12
Parent bin: Photosynthesis > photophosphorylation > photosystem I > PS-I complex

Genes assigned to this bin (1):
- Cpa.g.sc8.42
